Lipoprotein biosynthesis (signal peptide cleavage) in Campylobacter devanensis

Class: Protein modification. Proteins placed by automatic annotation (unreviewed entries).

Other members. Genes: lspA (CIGN_0253, A0A1X9SQQ6)
